Malonyl-CoA biosynthesis in Hymenobacter crusticola

Class: Lipid metabolism. Proteins placed by automatic annotation (unreviewed entries).

Sub-pathway: malonyl-CoA from acetyl-CoA
Step 1 of 1: biotin carboxylase (EC 6.3.4.14). Genes: BXP70_06435 (A0A243WF57)
  N(6)-biotinyl-L-lysyl-[protein] + hydrogencarbonate + ATP = N(6)-carboxybiotinyl-L-lysyl-[protein] + ADP + phosphate + H(+) [RHEA:13501]
Step 1 of 1: acetyl-CoA carboxytransferase (EC 2.1.3.15). Genes: accA (BXP70_20695, A0A243WB36), accD (BXP70_05095, A0A243WIK3)
  N(6)-carboxybiotinyl-L-lysyl-[protein] + acetyl-CoA = N(6)-biotinyl-L-lysyl-[protein] + malonyl-CoA [RHEA:54728]

Not placed at a step:
Other members. Genes: BXP70_08020 (A0A243WG19)
